IMP biosynthesis via salvage pathway in Desulfofundulus australicus DSM 11792

Class: Purine metabolism. Proteins placed by automatic annotation (unreviewed entries).

Sub-pathway: IMP from hypoxanthine
Step 1 of 1: hypoxanthine phosphoribosyltransferase (EC 2.4.2.8). Genes: SAMN02745218_01993 (A0A1M5ASS8)
  GMP + diphosphate = guanine + 5-phospho-alpha-D-ribose 1-diphosphate [RHEA:25424]
  IMP + diphosphate = hypoxanthine + 5-phospho-alpha-D-ribose 1-diphosphate [RHEA:17973]
